Wnt signaling
Equus caballus pathway, WikiPathways WP428
This pathway was inferred from Homo sapiens pathway WP428.gpml (WP428_r139809) with a 95.0% conversion rate.
Classified as: Wnt signaling, canonical pathway; Wnt signaling pathway

Wnt proteins are secreted morphogens that are required for basic developmental processes, such as cell-fate specification, progenitor-cell proliferation and the control of asymmetric cell division, in many different species and organs. There are at least three different Wnt pathways: the canonical pathway, the planar cell polarity (PCP) pathway and the Wnt/Ca2+ pathway. In the canonical Wnt pathway, the major effect of Wnt ligand binding to its receptor is the stabilization of cytoplasmic beta-catenin through inhibition of the bea-catenin degradation complex. Beta-catenin is then free to enter the nucleus and activate Wnt-regulated genes through its interaction with TCF (T-cell factor) family transcription factors and concomitant recruitment of coactivators. Planar cell polarity (PCP) signaling leads to the activation of the small GTPases RHOA (RAS homologue gene-family member A) and RAC1, which activate the stress kinase JNK (Jun N-terminal kinase) and ROCK (RHO-associated coiled-coil-containing protein kinase 1) and leads to remodelling of the cytoskeleton and changes in cell adhesion and motility. WNT-Ca2+ signalling is mediated through G proteins and phospholipases and leads to transient increases in cytoplasmic free calcium that subsequently activate the kinase PKC (protein kinase C) and CAMKII (calcium calmodulin mediated kinase II) and the phosphatase calcineurin.

Source: KEGG. Phosphorylation sites were added based on information from PhosphoSitePlus (R), www.phosphosite.org.

Proteins on this pathway have targeted assays available via the CPTAC Assay Portal.

How the pathway is wired:
- PORCN -> Frizzled ligands (WNT3A, WNT7A (LOC111768287), WNT11, WNT1, WNT5B, WNT2, WNT2B, WNT6, WNT5A, WNT16, WNT4, WNT3, WNT10B, WNT7B, WNT10A)
- Frizzled ligands (WNT3A, WNT7A (LOC111768287), WNT11, WNT1, WNT5B, WNT2, WNT2B, WNT6, WNT5A, WNT16, WNT4, WNT3, WNT10B, WNT7B, WNT10A) binds (FZD3, FZD8, FZD10, FZD7, SFRP4, FZD1, FZD6, FZD5, FZD9, FZD2) (inhibited by SERPINF1, (SFRP1, SFRP2, SFRP4, SFRP5))
- (FZD3, FZD8, FZD10, FZD7, SFRP4, FZD1, FZD6, FZD5, FZD9, FZD2) -> (DVL3, DVL2, DVL1)
- (DVL3, DVL2, DVL1) -| GSK3B
- WIF1 -| Frizzled ligands (WNT3A, WNT7A (LOC111768287), WNT11, WNT1, WNT5B, WNT2, WNT2B, WNT6, WNT5A, WNT16, WNT4, WNT3, WNT10B, WNT7B, WNT10A)
- NOTUM -| Frizzled ligands (WNT3A, WNT7A (LOC111768287), WNT11, WNT1, WNT5B, WNT2, WNT2B, WNT6, WNT5A, WNT16, WNT4, WNT3, WNT10B, WNT7B, WNT10A)
- (DKK1, DKK2, DKK4) -| (LRP5, LRP6)
- CER1 -| Frizzled ligands (WNT3A, WNT7A (LOC111768287), WNT11, WNT1, WNT5B, WNT2, WNT2B, WNT6, WNT5A, WNT16, WNT4, WNT3, WNT10B, WNT7B, WNT10A)
- (WNT5B, WNT5A) binds (FZD3, FZD8, FZD10, FZD7, SFRP4, FZD1, FZD6, FZD5, FZD9, FZD2)
- (FZD3, FZD8, FZD10, FZD7, SFRP4, FZD1, FZD6, FZD5, FZD9, FZD2) -> (PLCB1, PLCB2, PLCB3, PLCB4) (dashed line)
- (PLCB1, PLCB2, PLCB3, PLCB4) -> Ca²⁺
- (PLCB1, PLCB2, PLCB3, PLCB4) -> (PRKCB, PRKCA, PRKCG)
- Ca²⁺ -> Calcinuerin (PPP3R1, PPP3R2, PPP3CC, PPP3CA, PPP3CB)
- Ca²⁺ -> (PRKCB, PRKCA, PRKCG)
- Ca²⁺ -> (CAMK2D, CAMK2B, CAMK2G, CAMK2A)
- SOST -| (LRP5, LRP6)
- WNT11 binds (FZD3, FZD8, FZD10, FZD7, SFRP4, FZD1, FZD6, FZD5, FZD9, FZD2)
- (FZD3, FZD8, FZD10, FZD7, SFRP4, FZD1, FZD6, FZD5, FZD9, FZD2) -> (DVL3, DVL2, DVL1) (dashed line)
- (DVL3, DVL2, DVL1) -> (DAAM1, DAAM2)
- (DAAM1, DAAM2) is linked to RHOA
- (DAAM1, DAAM2) -> RAC1 (dashed line)
- RHOA -> RAC1 (dashed line)
- RHOA -> ROCK2
- RAC1 -> (MAPK9, MAPK8)
- (MAPK9, MAPK8) -> Transcription
- ROCK2 -> Cytoskeletal change
- (VANGL1, VANGL2) is linked to (DVL3, DVL2, DVL1)
- KREMEN1 -| (LRP5, LRP6)
- GPC4 is linked to (FZD3, FZD8, FZD10, FZD7, SFRP4, FZD1, FZD6, FZD5, FZD9, FZD2)
- CXXC4 -| (DVL3, DVL2, DVL1)
- (NKD1, NKD2) -| (DVL3, DVL2, DVL1)
- (NKD1, NKD2) -> (DVL3, DVL2, DVL1)
- SENP2 -| (DVL3, DVL2, DVL1)
- CTNNB1 -> CTNNB1 {P at Ser37, P at Ser33, P at Thr41} (catalysed by GSK3B)
- CTNNB1 -> (LEF1, TCF7L1, TCF7L2, TCF7, CTNNB1) (inhibited by CTNNBIP1, CHD8, SOX17)
- CTNNB1 {P at Ser37, P at Ser33, P at Thr41} -> CTNNB1 {P at Ser33, P at Ser37, Ub, P at Thr41}
- CTNNB1 {P at Ser33, P at Ser37, Ub, P at Thr41} -> [26S proteasome degradation]
- (LEF1, TCF7L1, TCF7L2, TCF7, CTNNB1) drives transcription or translation of (PLAU, CCND1, JUN, CCND3, FOSL1, MYC, CCND2)
- MAP3K7 -> NLK {P}
- NLK {P} -| (LEF1, TCF7L1, TCF7L2, TCF7, CTNNB1)
- (NFATC1 (ATP9B) {P}, NFATC2 {P}, NFATC3 {P}, NFATC4 {P}) -> (NFATC1 (ATP9B), NFATC2, NFATC3, NFATC4) (catalysed by Calcinuerin (PPP3R1, PPP3R2, PPP3CC, PPP3CA, PPP3CB))
- (CTBP1, CTBP2) -| (LEF1, TCF7L1, TCF7L2, TCF7, CTNNB1)

Also drawn, without a connecting line: (FRAT1, FRAT2); INVS; CSNK1E

Members (112): DVL3, RHOA, RAC1, PLAU, PRKCB, CAMK2D, FRAT1, GSK3B, CSNK2B, APC, WNT3A, PPP3R1, PPP3R2, FZD3, MAPK9, LEF1, CSNK1E, CCND1, FZD8, TCF7L1, LOC111768287, TCF7L2, WNT11, WNT1, PRKCA, JUN, LRP5, FZD10, FZD7, PPP3CC, WNT5B, PPP3CA, CTNNB1, WNT2, CSNK1A1, WNT2B, SFRP4, PRKCG, CAMK2B, DVL2, WNT6, CCND3, WNT5A, ROR1, FZD1, LRP6, KREMEN1, WNT16, FZD6, CAMK2G, RYK, WNT4, CAMK2A, WNT3, CSNK2A1, AXIN1, WNT10B, FZD5, WNT7B, DVL1, CHD8, PPP3CB, WNT10A, FOSL1, MYC, CSNK2A2, CCND2, FZD9, MAP3K7, TCF7, FZD2, ROR2, DKK1, DKK2, DKK4, SOST, SERPINF1, FRAT2, SFRP1, SFRP2, SFRP5, NOTUM, CER1, WIF1, PORCN, PLCB1, PLCB2, PLCB3, PLCB4, ATP9B, NFATC2, NFATC3, NFATC4, GPC4, VANGL1, VANGL2, INVS, PRICKLE1, PRICKLE2, NKD1, NKD2, DAAM1, DAAM2, ROCK2, MAPK8, CXXC4, SENP2, NLK, CTNNBIP1, SOX17, CTBP1, CTBP2

Compounds: Ca²⁺

Linked pathways: Focal adhesion; 26S proteasome degradation; MAPK signaling
Diagram labels: Canonical Wnt pathway; Planar cell polarity pathway; Wnt/Ca2+ pathway; Scaffold; Transcriptional activation; Nucleus
Notes on components:
- GSK3B: MOUSE:KG38 MOUSE
References:
- Hornbeck PV et al. (2015) PhosphoSitePlus, 2014: mutations, PTMs and recalibrations. Nucleic Acids Res. PMID 25514926
- Nusse R (2005) Wnt signaling in disease and in development. Cell Res. PMID 15686623